# Protein export - Nitrospira tepida
KEGG pathway nti03060
Organism: Nitrospira tepida (Prokaryotes > Bacteria > Nitrospirota > Nitrospira)
Genes are placed on KEGG's reference pathway by orthology. The organism may not use every step.
Class: Genetic Information Processing > Folding, sorting and degradation

[Genes]
DNFV4_01679: Sec translocon subunit SecY [K03076]
DNFV4_01647: Protein translocase subunit SecE [K03073]
DNFV4_01379: Protein-export membrane protein SecG [K03075]
DNFV4_03334: Protein translocase subunit SecD [K03072]
DNFV4_03333: Protein translocase subunit SecF [K03074]
DNFV4_03335: Preprotein translocase subunit YajC (TC 3.A.5.1.1) [K03210]
DNFV4_00565: Membrane protein insertase YidC [K03217]
DNFV4_01062: OxaI/YidC membrane insertion protein [K03217]
DNFV4_00926: protein translocation ATPase [K03070; EC 7.4.2.8]
DNFV4_03170: signal recognition particle protein component [K03106; EC 3.6.5.4]
DNFV4_04077: Signal recognition particle receptor FtsY [K03110]
DNFV4_03322: Sec-independent protein translocase protein TatA [K03116]
DNFV4_04066: Sec-independent protein translocase protein TatA [K03116]
DNFV4_04067: Sec-independent protein translocase protein TatA [K03116]
DNFV4_04219: Twin-arginine translocation protein TatA [K03116]
DNFV4_01959: Sec-independent protein translocase protein TatC [K03118]
DNFV4_03393: Twin-arginine translocation protein TatC [K03118]
DNFV4_02933: Signal peptidase I [K03100; EC 3.4.21.89]
DNFV4_01355: Lipoprotein signal peptidase [K03101; EC 3.4.23.36]
